Organism: Homo sapiens
Evidence: text mining, prediction, high-throughput screens or automatic expansion of pathway diagrams; not curated as such by hand

Text-mined or predicted regulation:
Transcription factors without a cited paper, each regulates transcription of [this gene product]: CEBPA, E2F4, EGR1, ESR1, ETS1, HNF4A, MITF, PRDM14, STAT1, TFAP2C, ZNF263 [PAZAR, DoRothEA confidence D]; CTBP2, SUZ12 [ENCODE-proximal]; CTCF [ENCODE-proximal, PAZAR, DoRothEA confidence D]

Target: FOXD2
Identifier: O60548
Protein name: Forkhead box protein D2